Ethanolamine degradation in Mucilaginibacter oryzae

Class: Amine and polyamine degradation. Proteins placed by automatic annotation (unreviewed entries).

Member: ethanolamine ammonia-lyase (EC 4.3.1.7). Genes: eutC (LX99_03192, A0A316H8A6), eutB (LX99_03193, A0A316HBN8)
  ethanolamine = acetaldehyde + NH4(+) [RHEA:15313]
